# Ciclev10004441m.g targets

Organism: Citrus clementina
Source: PlantRegMap
Method: promoter scan with the factor's binding motif, no further support

Genes with the motif in their promoter (1034):
Ciclev10010268m.g Ciclev10001288m.g Ciclev10031557m.g Ciclev10019341m.g Ciclev10005135m.g Ciclev10027462m.g Ciclev10013964m.g Ciclev10004010m.g Ciclev10013860m.g Ciclev10004706m.g Ciclev10029961m.g Ciclev10025066m.g Ciclev10029208m.g Ciclev10006104m.g Ciclev10007263m.g Ciclev10029279m.g Ciclev10013284m.g Ciclev10004843m.g Ciclev10022852m.g Ciclev10002074m.g Ciclev10023919m.g Ciclev10010607m.g Ciclev10003918m.g Ciclev10029331m.g Ciclev10031282m.g
Ciclev10026634m.g Ciclev10023225m.g Ciclev10023925m.g Ciclev10013797m.g Ciclev10013725m.g Ciclev10017410m.g Ciclev10011405m.g Ciclev10024961m.g Ciclev10001842m.g Ciclev10023706m.g Ciclev10022677m.g Ciclev10012710m.g Ciclev10017161m.g Ciclev10033315m.g Ciclev10014274m.g Ciclev10015791m.g Ciclev10031749m.g Ciclev10028238m.g Ciclev10030983m.g Ciclev10019795m.g Ciclev10013173m.g Ciclev10031145m.g Ciclev10004754m.g Ciclev10015287m.g Ciclev10001450m.g
Ciclev10023946m.g Ciclev10004709m.g Ciclev10016282m.g Ciclev10008629m.g Ciclev10019472m.g Ciclev10005759m.g Ciclev10008984m.g Ciclev10007648m.g Ciclev10006730m.g Ciclev10001742m.g Ciclev10033081m.g Ciclev10026427m.g Ciclev10006528m.g Ciclev10023399m.g Ciclev10012810m.g Ciclev10015592m.g Ciclev10033911m.g Ciclev10022514m.g Ciclev10027665m.g Ciclev10033401m.g Ciclev10003944m.g Ciclev10007808m.g Ciclev10003784m.g Ciclev10029889m.g Ciclev10016116m.g
Ciclev10003842m.g Ciclev10027846m.g Ciclev10023411m.g Ciclev10011116m.g Ciclev10020513m.g Ciclev10007383m.g Ciclev10023816m.g Ciclev10000356m.g Ciclev10026852m.g Ciclev10026430m.g Ciclev10020167m.g Ciclev10003483m.g Ciclev10013424m.g Ciclev10031535m.g Ciclev10018574m.g Ciclev10032624m.g Ciclev10007295m.g Ciclev10032221m.g Ciclev10013199m.g Ciclev10022381m.g Ciclev10015163m.g Ciclev10027053m.g Ciclev10021509m.g Ciclev10008307m.g Ciclev10008544m.g
Ciclev10028637m.g Ciclev10002464m.g Ciclev10000128m.g Ciclev10018207m.g Ciclev10023691m.g Ciclev10014313m.g Ciclev10012353m.g Ciclev10021500m.g Ciclev10028917m.g Ciclev10019086m.g Ciclev10016808m.g Ciclev10022593m.g Ciclev10009694m.g Ciclev10000765m.g Ciclev10004815m.g Ciclev10023879m.g Ciclev10032520m.g Ciclev10004604m.g Ciclev10006650m.g Ciclev10005931m.g Ciclev10000216m.g Ciclev10017811m.g Ciclev10031420m.g Ciclev10012485m.g Ciclev10001975m.g
Ciclev10008517m.g Ciclev10004829m.g Ciclev10013005m.g Ciclev10012381m.g Ciclev10020887m.g Ciclev10002618m.g Ciclev10014934m.g Ciclev10002515m.g Ciclev10032391m.g Ciclev10006910m.g Ciclev10026355m.g Ciclev10011309m.g Ciclev10012548m.g Ciclev10018793m.g Ciclev10009504m.g Ciclev10020648m.g Ciclev10024298m.g Ciclev10023051m.g Ciclev10013089m.g Ciclev10031182m.g Ciclev10032646m.g Ciclev10010219m.g Ciclev10003564m.g Ciclev10010778m.g Ciclev10023322m.g
Ciclev10021414m.g Ciclev10018373m.g Ciclev10008274m.g Ciclev10030762m.g Ciclev10022616m.g Ciclev10026275m.g Ciclev10020207m.g Ciclev10027310m.g Ciclev10008675m.g Ciclev10033821m.g Ciclev10024855m.g Ciclev10030974m.g Ciclev10010053m.g Ciclev10025588m.g Ciclev10018693m.g Ciclev10005275m.g Ciclev10023722m.g Ciclev10017057m.g Ciclev10014472m.g Ciclev10021189m.g Ciclev10030460m.g Ciclev10004446m.g Ciclev10006236m.g Ciclev10017326m.g Ciclev10025570m.g
Ciclev10010415m.g Ciclev10018877m.g Ciclev10016252m.g Ciclev10033609m.g Ciclev10022162m.g Ciclev10003621m.g Ciclev10004924m.g Ciclev10024353m.g Ciclev10014673m.g Ciclev10032281m.g Ciclev10033633m.g Ciclev10026022m.g Ciclev10033782m.g Ciclev10001683m.g Ciclev10014227m.g Ciclev10025716m.g Ciclev10008448m.g Ciclev10020738m.g Ciclev10027252m.g Ciclev10005700m.g Ciclev10006318m.g Ciclev10007826m.g Ciclev10021999m.g Ciclev10021506m.g Ciclev10017380m.g
Ciclev10018131m.g Ciclev10031594m.g Ciclev10024025m.g Ciclev10024621m.g Ciclev10031395m.g Ciclev10029152m.g Ciclev10005241m.g Ciclev10007988m.g Ciclev10033748m.g Ciclev10008140m.g Ciclev10000886m.g Ciclev10020248m.g Ciclev10015207m.g Ciclev10031088m.g Ciclev10005707m.g Ciclev10017805m.g Ciclev10000155m.g Ciclev10009399m.g Ciclev10019173m.g Ciclev10018677m.g Ciclev10016214m.g Ciclev10026038m.g Ciclev10020669m.g Ciclev10016835m.g Ciclev10030391m.g
Ciclev10013109m.g Ciclev10031292m.g Ciclev10021511m.g Ciclev10024367m.g Ciclev10010077m.g Ciclev10004336m.g Ciclev10026833m.g Ciclev10020848m.g Ciclev10023955m.g Ciclev10016847m.g Ciclev10006546m.g Ciclev10025177m.g Ciclev10022715m.g Ciclev10016173m.g Ciclev10022411m.g Ciclev10022555m.g Ciclev10009894m.g Ciclev10023310m.g Ciclev10003672m.g Ciclev10001456m.g Ciclev10019469m.g Ciclev10006088m.g Ciclev10031397m.g Ciclev10010678m.g Ciclev10002921m.g
Ciclev10007404m.g Ciclev10027867m.g Ciclev10021087m.g Ciclev10002808m.g Ciclev10022569m.g Ciclev10008058m.g Ciclev10019089m.g Ciclev10010953m.g Ciclev10008127m.g Ciclev10008038m.g Ciclev10015622m.g Ciclev10017897m.g Ciclev10022405m.g Ciclev10031496m.g Ciclev10029380m.g Ciclev10009087m.g Ciclev10009026m.g Ciclev10003544m.g Ciclev10020858m.g Ciclev10016425m.g Ciclev10028720m.g Ciclev10031991m.g Ciclev10011518m.g Ciclev10016757m.g Ciclev10028698m.g
Ciclev10012589m.g Ciclev10008048m.g Ciclev10017922m.g Ciclev10019076m.g Ciclev10015541m.g Ciclev10031414m.g Ciclev10024036m.g Ciclev10033086m.g Ciclev10010493m.g Ciclev10021024m.g Ciclev10019005m.g Ciclev10021149m.g Ciclev10028080m.g Ciclev10003383m.g Ciclev10000968m.g Ciclev10000928m.g Ciclev10032849m.g Ciclev10019818m.g Ciclev10033739m.g Ciclev10018090m.g Ciclev10023561m.g Ciclev10016122m.g Ciclev10000260m.g Ciclev10030505m.g Ciclev10029627m.g
Ciclev10012646m.g Ciclev10032949m.g Ciclev10011647m.g Ciclev10014912m.g Ciclev10033219m.g Ciclev10000934m.g Ciclev10027652m.g Ciclev10021280m.g Ciclev10023087m.g Ciclev10016516m.g Ciclev10016625m.g Ciclev10025322m.g Ciclev10002223m.g Ciclev10014409m.g Ciclev10023856m.g Ciclev10008613m.g Ciclev10017564m.g Ciclev10025544m.g Ciclev10024190m.g Ciclev10008946m.g Ciclev10003461m.g Ciclev10002305m.g Ciclev10009415m.g Ciclev10017609m.g Ciclev10012138m.g
Ciclev10021552m.g Ciclev10000708m.g Ciclev10018944m.g Ciclev10033764m.g Ciclev10006962m.g Ciclev10005351m.g Ciclev10024212m.g Ciclev10019529m.g Ciclev10013762m.g Ciclev10026105m.g Ciclev10015010m.g Ciclev10021225m.g Ciclev10007643m.g Ciclev10011723m.g Ciclev10014251m.g Ciclev10027495m.g Ciclev10029945m.g Ciclev10022279m.g Ciclev10029286m.g Ciclev10017272m.g Ciclev10021497m.g Ciclev10009451m.g Ciclev10005148m.g Ciclev10018225m.g Ciclev10026924m.g
Ciclev10019777m.g Ciclev10026073m.g Ciclev10000134m.g Ciclev10011108m.g Ciclev10015980m.g Ciclev10019340m.g Ciclev10022460m.g Ciclev10015756m.g Ciclev10016468m.g Ciclev10004841m.g Ciclev10016724m.g Ciclev10027443m.g Ciclev10030475m.g Ciclev10005653m.g Ciclev10013683m.g Ciclev10010807m.g Ciclev10000901m.g Ciclev10019485m.g Ciclev10021285m.g Ciclev10027586m.g Ciclev10013114m.g Ciclev10014330m.g Ciclev10014085m.g Ciclev10023153m.g Ciclev10010961m.g
Ciclev10019509m.g Ciclev10012108m.g Ciclev10025941m.g Ciclev10005442m.g Ciclev10032129m.g Ciclev10016376m.g Ciclev10030003m.g Ciclev10022385m.g Ciclev10021621m.g Ciclev10013537m.g Ciclev10003653m.g Ciclev10008147m.g Ciclev10020740m.g Ciclev10002156m.g Ciclev10004820m.g Ciclev10022297m.g Ciclev10030891m.g Ciclev10003014m.g Ciclev10022509m.g Ciclev10024788m.g Ciclev10009426m.g Ciclev10030816m.g Ciclev10025179m.g Ciclev10015325m.g Ciclev10011383m.g
Ciclev10012148m.g Ciclev10013585m.g Ciclev10010514m.g Ciclev10000177m.g Ciclev10022844m.g Ciclev10005219m.g Ciclev10021239m.g Ciclev10017092m.g Ciclev10029426m.g Ciclev10026302m.g Ciclev10001735m.g Ciclev10005777m.g Ciclev10022810m.g Ciclev10018985m.g Ciclev10009592m.g Ciclev10013600m.g Ciclev10010160m.g Ciclev10030538m.g Ciclev10010240m.g Ciclev10033458m.g Ciclev10002890m.g Ciclev10023126m.g Ciclev10024468m.g Ciclev10014031m.g Ciclev10023570m.g
Ciclev10000728m.g Ciclev10031970m.g Ciclev10000033m.g Ciclev10009380m.g Ciclev10030969m.g Ciclev10033550m.g Ciclev10021728m.g Ciclev10014814m.g Ciclev10007538m.g Ciclev10015305m.g Ciclev10010464m.g Ciclev10002180m.g Ciclev10013411m.g Ciclev10033648m.g Ciclev10012016m.g Ciclev10014735m.g Ciclev10025504m.g Ciclev10031545m.g Ciclev10024290m.g Ciclev10007478m.g Ciclev10010681m.g Ciclev10023110m.g Ciclev10019291m.g Ciclev10027432m.g Ciclev10029146m.g
Ciclev10024675m.g Ciclev10031347m.g Ciclev10019352m.g Ciclev10012367m.g Ciclev10017437m.g Ciclev10005852m.g Ciclev10003582m.g Ciclev10013434m.g Ciclev10009901m.g Ciclev10018616m.g Ciclev10030040m.g Ciclev10028286m.g Ciclev10024968m.g Ciclev10000894m.g Ciclev10009735m.g Ciclev10001077m.g Ciclev10011170m.g Ciclev10010446m.g Ciclev10018252m.g Ciclev10025952m.g Ciclev10022335m.g Ciclev10032445m.g Ciclev10012944m.g Ciclev10018892m.g Ciclev10008119m.g
Ciclev10002200m.g Ciclev10021262m.g Ciclev10008929m.g Ciclev10001200m.g Ciclev10021617m.g Ciclev10016457m.g Ciclev10014606m.g Ciclev10018449m.g Ciclev10018335m.g Ciclev10005454m.g Ciclev10014029m.g Ciclev10033670m.g Ciclev10008309m.g Ciclev10028098m.g Ciclev10002509m.g Ciclev10033222m.g Ciclev10022653m.g Ciclev10017746m.g Ciclev10028599m.g Ciclev10024933m.g Ciclev10015132m.g Ciclev10032343m.g Ciclev10019302m.g Ciclev10010934m.g Ciclev10023083m.g
Ciclev10021764m.g Ciclev10003352m.g Ciclev10000204m.g Ciclev10011470m.g Ciclev10018057m.g Ciclev10006681m.g Ciclev10009743m.g Ciclev10027157m.g Ciclev10019599m.g Ciclev10030750m.g Ciclev10011878m.g Ciclev10016917m.g Ciclev10002915m.g Ciclev10030088m.g Ciclev10017584m.g Ciclev10022342m.g Ciclev10021431m.g Ciclev10028093m.g Ciclev10025965m.g Ciclev10023321m.g Ciclev10020149m.g Ciclev10007354m.g Ciclev10027130m.g Ciclev10020652m.g Ciclev10009542m.g
Ciclev10024538m.g Ciclev10021784m.g Ciclev10005562m.g Ciclev10030993m.g Ciclev10001538m.g Ciclev10024139m.g Ciclev10019351m.g Ciclev10005928m.g Ciclev10032755m.g Ciclev10000275m.g Ciclev10026450m.g Ciclev10002111m.g Ciclev10026033m.g Ciclev10028991m.g Ciclev10024387m.g Ciclev10022731m.g Ciclev10028791m.g Ciclev10020122m.g Ciclev10020754m.g Ciclev10017395m.g Ciclev10011669m.g Ciclev10017624m.g Ciclev10020573m.g Ciclev10033488m.g Ciclev10010142m.g
Ciclev10002696m.g Ciclev10007997m.g Ciclev10019812m.g Ciclev10013207m.g Ciclev10032247m.g Ciclev10032829m.g Ciclev10005880m.g Ciclev10024058m.g Ciclev10028011m.g Ciclev10026609m.g Ciclev10015333m.g Ciclev10030836m.g Ciclev10002428m.g Ciclev10013462m.g Ciclev10010851m.g Ciclev10000554m.g Ciclev10016034m.g Ciclev10010303m.g Ciclev10002741m.g Ciclev10001749m.g Ciclev10020880m.g Ciclev10008229m.g Ciclev10027659m.g Ciclev10008445m.g Ciclev10005755m.g
Ciclev10020468m.g Ciclev10019619m.g Ciclev10032331m.g Ciclev10022350m.g Ciclev10013822m.g Ciclev10016356m.g Ciclev10017094m.g Ciclev10027224m.g Ciclev10009643m.g Ciclev10007535m.g Ciclev10025127m.g Ciclev10027692m.g Ciclev10026193m.g Ciclev10029747m.g Ciclev10031093m.g Ciclev10015245m.g Ciclev10016651m.g Ciclev10030044m.g Ciclev10018755m.g Ciclev10026132m.g Ciclev10021021m.g Ciclev10032763m.g Ciclev10012576m.g Ciclev10033898m.g Ciclev10000880m.g
Ciclev10018779m.g Ciclev10031870m.g Ciclev10011523m.g Ciclev10013081m.g Ciclev10024631m.g Ciclev10014439m.g Ciclev10021834m.g Ciclev10023167m.g Ciclev10004061m.g Ciclev10016643m.g Ciclev10019275m.g Ciclev10022177m.g Ciclev10021635m.g Ciclev10031383m.g Ciclev10002344m.g Ciclev10019467m.g Ciclev10021696m.g Ciclev10006682m.g Ciclev10013840m.g Ciclev10008210m.g Ciclev10027952m.g Ciclev10007175m.g Ciclev10001095m.g Ciclev10028276m.g Ciclev10023662m.g
Ciclev10027431m.g Ciclev10030020m.g Ciclev10017841m.g Ciclev10014255m.g Ciclev10017713m.g Ciclev10022806m.g Ciclev10004645m.g Ciclev10004419m.g Ciclev10020964m.g Ciclev10003316m.g Ciclev10014235m.g Ciclev10005461m.g Ciclev10001420m.g Ciclev10026051m.g Ciclev10016785m.g Ciclev10023994m.g Ciclev10007708m.g Ciclev10005213m.g Ciclev10013435m.g Ciclev10028436m.g Ciclev10023664m.g Ciclev10028109m.g Ciclev10002585m.g Ciclev10001427m.g Ciclev10022778m.g
Ciclev10019128m.g Ciclev10019854m.g Ciclev10021162m.g Ciclev10019694m.g Ciclev10033651m.g Ciclev10003365m.g Ciclev10003410m.g Ciclev10016309m.g Ciclev10018818m.g Ciclev10006413m.g Ciclev10024668m.g Ciclev10023428m.g Ciclev10011373m.g Ciclev10017967m.g Ciclev10025762m.g Ciclev10024879m.g Ciclev10005279m.g Ciclev10014049m.g Ciclev10027456m.g Ciclev10025285m.g Ciclev10006787m.g Ciclev10024724m.g Ciclev10000085m.g Ciclev10012332m.g Ciclev10000927m.g
Ciclev10014450m.g Ciclev10018036m.g Ciclev10011061m.g Ciclev10027786m.g Ciclev10000815m.g Ciclev10022604m.g Ciclev10015649m.g Ciclev10012536m.g Ciclev10032032m.g Ciclev10019662m.g Ciclev10021190m.g Ciclev10012685m.g Ciclev10029471m.g Ciclev10000748m.g Ciclev10006462m.g Ciclev10005276m.g Ciclev10000142m.g Ciclev10016061m.g Ciclev10006686m.g Ciclev10008836m.g Ciclev10022170m.g Ciclev10013230m.g Ciclev10023309m.g Ciclev10018557m.g Ciclev10010074m.g
Ciclev10020948m.g Ciclev10027460m.g Ciclev10018143m.g Ciclev10008279m.g Ciclev10023112m.g Ciclev10019240m.g Ciclev10000096m.g Ciclev10026208m.g Ciclev10019580m.g Ciclev10020291m.g Ciclev10000997m.g Ciclev10033156m.g Ciclev10012335m.g Ciclev10031651m.g Ciclev10012484m.g Ciclev10018840m.g Ciclev10025312m.g Ciclev10023198m.g Ciclev10014315m.g Ciclev10010537m.g Ciclev10012202m.g Ciclev10020896m.g Ciclev10030105m.g Ciclev10002132m.g Ciclev10033499m.g
Ciclev10018289m.g Ciclev10024593m.g Ciclev10002873m.g Ciclev10009788m.g Ciclev10019862m.g Ciclev10022897m.g Ciclev10031904m.g Ciclev10004396m.g Ciclev10014393m.g Ciclev10003384m.g Ciclev10018851m.g Ciclev10015763m.g Ciclev10029652m.g Ciclev10013212m.g Ciclev10006423m.g Ciclev10027638m.g Ciclev10019547m.g Ciclev10000256m.g Ciclev10022947m.g Ciclev10000566m.g Ciclev10029506m.g Ciclev10033453m.g Ciclev10017163m.g Ciclev10024180m.g Ciclev10007880m.g
Ciclev10024495m.g Ciclev10024977m.g Ciclev10028386m.g Ciclev10028582m.g Ciclev10027689m.g Ciclev10004090m.g Ciclev10021008m.g Ciclev10019970m.g Ciclev10023922m.g Ciclev10005827m.g Ciclev10023756m.g Ciclev10030726m.g Ciclev10021443m.g Ciclev10017582m.g Ciclev10018932m.g Ciclev10021624m.g Ciclev10026167m.g Ciclev10030794m.g Ciclev10012067m.g Ciclev10028957m.g Ciclev10020482m.g Ciclev10014537m.g Ciclev10011291m.g Ciclev10032558m.g Ciclev10029727m.g
Ciclev10011694m.g Ciclev10004304m.g Ciclev10028860m.g Ciclev10005608m.g Ciclev10024283m.g Ciclev10005528m.g Ciclev10024238m.g Ciclev10012434m.g Ciclev10020185m.g Ciclev10023263m.g Ciclev10011558m.g Ciclev10010011m.g Ciclev10010775m.g Ciclev10027533m.g Ciclev10011609m.g Ciclev10020789m.g Ciclev10017006m.g Ciclev10006115m.g Ciclev10030122m.g Ciclev10021705m.g Ciclev10016019m.g Ciclev10018392m.g Ciclev10028349m.g Ciclev10008123m.g Ciclev10012679m.g
Ciclev10006575m.g Ciclev10028684m.g Ciclev10002171m.g Ciclev10021913m.g Ciclev10016050m.g Ciclev10025146m.g Ciclev10015158m.g Ciclev10031342m.g Ciclev10019323m.g Ciclev10020844m.g Ciclev10033254m.g Ciclev10007467m.g Ciclev10013351m.g Ciclev10029448m.g Ciclev10030457m.g Ciclev10021253m.g Ciclev10001170m.g Ciclev10000148m.g Ciclev10023918m.g Ciclev10028502m.g Ciclev10007519m.g Ciclev10026696m.g Ciclev10025076m.g Ciclev10006105m.g Ciclev10027542m.g
Ciclev10018423m.g Ciclev10030868m.g Ciclev10003920m.g Ciclev10025787m.g Ciclev10002947m.g Ciclev10005387m.g Ciclev10017889m.g Ciclev10010765m.g Ciclev10022174m.g Ciclev10010603m.g Ciclev10013380m.g Ciclev10033164m.g Ciclev10026471m.g Ciclev10028426m.g Ciclev10029277m.g Ciclev10002972m.g Ciclev10017385m.g Ciclev10018688m.g Ciclev10010083m.g Ciclev10010470m.g Ciclev10005998m.g Ciclev10028761m.g Ciclev10032003m.g Ciclev10020782m.g Ciclev10005097m.g
Ciclev10027216m.g Ciclev10000325m.g Ciclev10000725m.g Ciclev10003623m.g Ciclev10014533m.g Ciclev10024235m.g Ciclev10016165m.g Ciclev10016961m.g Ciclev10007689m.g Ciclev10030882m.g Ciclev10020161m.g Ciclev10017176m.g Ciclev10014503m.g Ciclev10024037m.g Ciclev10005370m.g Ciclev10024031m.g Ciclev10002192m.g Ciclev10006187m.g Ciclev10001515m.g Ciclev10003158m.g Ciclev10000144m.g Ciclev10017879m.g Ciclev10009767m.g Ciclev10006247m.g Ciclev10027253m.g
Ciclev10026956m.g Ciclev10027319m.g Ciclev10026399m.g Ciclev10012786m.g Ciclev10027444m.g Ciclev10026881m.g Ciclev10024169m.g Ciclev10015044m.g Ciclev10006833m.g Ciclev10025909m.g Ciclev10020642m.g Ciclev10003925m.g Ciclev10030684m.g Ciclev10033581m.g Ciclev10018750m.g Ciclev10021338m.g Ciclev10032837m.g Ciclev10024472m.g Ciclev10010125m.g Ciclev10000842m.g Ciclev10030416m.g Ciclev10014884m.g Ciclev10015874m.g Ciclev10019346m.g Ciclev10001637m.g
Ciclev10006761m.g Ciclev10000576m.g Ciclev10018210m.g Ciclev10011951m.g Ciclev10033281m.g Ciclev10015493m.g Ciclev10014183m.g Ciclev10032986m.g Ciclev10011662m.g Ciclev10021110m.g Ciclev10012921m.g Ciclev10012007m.g Ciclev10030998m.g Ciclev10004023m.g Ciclev10028125m.g Ciclev10000147m.g Ciclev10010458m.g Ciclev10011123m.g Ciclev10027796m.g Ciclev10022200m.g Ciclev10027536m.g Ciclev10010654m.g Ciclev10002166m.g Ciclev10001293m.g Ciclev10002605m.g
Ciclev10003543m.g Ciclev10020596m.g Ciclev10000379m.g Ciclev10019077m.g Ciclev10027461m.g Ciclev10021759m.g Ciclev10021916m.g Ciclev10010546m.g Ciclev10010882m.g Ciclev10030041m.g Ciclev10001894m.g Ciclev10008250m.g Ciclev10033040m.g Ciclev10000528m.g Ciclev10013800m.g Ciclev10020337m.g Ciclev10019743m.g Ciclev10009369m.g Ciclev10024095m.g Ciclev10030586m.g Ciclev10029696m.g Ciclev10012120m.g Ciclev10030393m.g Ciclev10015784m.g Ciclev10030878m.g
Ciclev10017228m.g Ciclev10022891m.g Ciclev10012338m.g Ciclev10029879m.g Ciclev10020645m.g Ciclev10020246m.g Ciclev10000127m.g Ciclev10007723m.g Ciclev10021329m.g Ciclev10018890m.g Ciclev10025698m.g Ciclev10002432m.g Ciclev10018545m.g Ciclev10032471m.g Ciclev10004378m.g Ciclev10012639m.g Ciclev10031100m.g Ciclev10021754m.g Ciclev10003479m.g Ciclev10017018m.g Ciclev10020393m.g Ciclev10012175m.g Ciclev10002639m.g Ciclev10001212m.g Ciclev10033189m.g
Ciclev10016873m.g Ciclev10025987m.g Ciclev10033837m.g Ciclev10023815m.g Ciclev10023682m.g Ciclev10011628m.g Ciclev10013016m.g Ciclev10004777m.g Ciclev10032819m.g Ciclev10005451m.g Ciclev10006181m.g Ciclev10009202m.g Ciclev10001119m.g Ciclev10026308m.g Ciclev10009570m.g Ciclev10027851m.g Ciclev10007888m.g Ciclev10004791m.g Ciclev10017089m.g Ciclev10032470m.g Ciclev10018595m.g Ciclev10029525m.g Ciclev10007789m.g Ciclev10005536m.g Ciclev10012044m.g
Ciclev10014952m.g Ciclev10001606m.g Ciclev10011709m.g Ciclev10033747m.g Ciclev10033906m.g Ciclev10010669m.g Ciclev10028931m.g Ciclev10004731m.g Ciclev10021310m.g Ciclev10019963m.g Ciclev10000195m.g Ciclev10019504m.g Ciclev10001812m.g Ciclev10015520m.g Ciclev10000108m.g Ciclev10030190m.g Ciclev10000392m.g Ciclev10007618m.g Ciclev10013963m.g Ciclev10006174m.g Ciclev10007991m.g Ciclev10011125m.g Ciclev10007185m.g Ciclev10023157m.g Ciclev10024171m.g
Ciclev10023899m.g Ciclev10024008m.g Ciclev10029285m.g Ciclev10005064m.g Ciclev10000923m.g Ciclev10001508m.g Ciclev10019036m.g Ciclev10003583m.g Ciclev10028781m.g
